UDP-D-glucuronate biosynthesis (from myo-inositol)

Organism: Triticum timopheevii subsp. timopheevii
Source: Plant Reactome R-TTI-1119431

Inferred computationally, by protein orthology, from the curated rice pathway; names of forms and residue numbers follow that pathway's proteins.

Part of: Carbohydrate metabolism

Steps in order:

1. Myo-inositol oxygenase
Reaction: O2 + Ins => H2O + GlcA
Location: cytosol
Catalysed by: Homologues of inositol oxygenase (LOC_OS06G36560.1), inositol oxygenase activity (EC 1.13.99.1)
Where:
  Ins = myo-inositol
  GlcA = D-glucuronate
  Homologues of inositol oxygenase (LOC_OS06G36560.1) = any of Tritim_EIv0.3_1590840, Tritim_EIv0.3_1450030
Next: step 2

2. Glucuronokinase
Reaction: GlcA + ATP => alpha-D-glucuronate 1-phosphate + ADP
Location: cytosol
Catalysed by: Homologues of Glucuronokinase (LOC_Os11g11060.1), glucuronokinase activity (EC 2.7.1.43)
Where:
  alpha-D-glucuronate 1-phosphate = D-glucuronate 1-phosphate
  Homologues of Glucuronokinase (LOC_Os11g11060.1) = any of Tritim_EIv0.3_1279190, Tritim_EIv0.3_0774330
Next: step 3

3. Glucuronate-1-phosphate uridylyltransferase
Reaction: alpha-D-glucuronate 1-phosphate + UTP => UDP-GlcA + PPi
Location: cytosol
Catalysed by: Homologues of Glucuronate-1-phosphate uridylyltransferase (LOC_Os06g48760), glucuronate-1-phosphate uridylyltransferase activity (EC 2.7.7.44)
Where:
  UDP-GlcA = UDP-alpha-D-glucuronate(3-)
  Homologues of Glucuronate-1-phosphate uridylyltransferase (LOC_Os06g48760) = any of Tritim_EIv0.3_1461970, Tritim_EIv0.3_1600320

Genes (6): Tritim_EIv0.3_0774330, Tritim_EIv0.3_1279190, Tritim_EIv0.3_1450030, Tritim_EIv0.3_1461970, Tritim_EIv0.3_1590840, Tritim_EIv0.3_1600320